Clusters of the STRING functional association network
Organism: Eucalyptus grandis

Mixed, incl. Protein PAIR1, and PADRE domain: EUGRSUZ_L02097, EUGRSUZ_I01235, EUGRSUZ_F03185, EUGRSUZ_E00660, EUGRSUZ_D02293
Mostly uncharacterized, incl. Calcium-binding EGF domain, and Cell junction assembly: EUGRSUZ_K01448, EUGRSUZ_K01444, EUGRSUZ_K02603, EUGRSUZ_K02932, EUGRSUZ_J00684, A0A059AII2, EUGRSUZ_I00798, EUGRSUZ_I00808, EUGRSUZ_I00854, EUGRSUZ_I00799, EUGRSUZ_I01029, EUGRSUZ_H02324, EUGRSUZ_G00254, EUGRSUZ_G00487, EUGRSUZ_G02055, EUGRSUZ_E04010, EUGRSUZ_E04213, EUGRSUZ_B00824, EUGRSUZ_A01826, EUGRSUZ_A02631
Mixed, incl. Calcium-binding EGF domain, and Non-specific lipid-transfer protein type 2: EUGRSUZ_K01448, EUGRSUZ_K01444, EUGRSUZ_K02603, EUGRSUZ_J00684, EUGRSUZ_I00798, EUGRSUZ_I00808, EUGRSUZ_I00854, EUGRSUZ_I01029, EUGRSUZ_H02324, EUGRSUZ_G00254, EUGRSUZ_G00487, EUGRSUZ_G02055, EUGRSUZ_E04010, EUGRSUZ_B00824, EUGRSUZ_A01826
Mixed, incl. Non-specific lipid-transfer protein type 2, and Putative lipid-transfer protein DIR1-like: EUGRSUZ_K02603, EUGRSUZ_I00798, EUGRSUZ_I00808, EUGRSUZ_G00254, EUGRSUZ_G02055, EUGRSUZ_E04010, EUGRSUZ_B00824, EUGRSUZ_A01826
Mixed, incl. Cell junction assembly, and Heavy metal-associated isoprenylated plant protein 1/3/5/6: EUGRSUZ_K02932, A0A059AII2, EUGRSUZ_I00799, EUGRSUZ_E04213, EUGRSUZ_A02631
Mixed, incl. LURP-one-related, and beta-1,4-mannosyltransferase activity: A0A058ZUA7, EUGRSUZ_J01693, EUGRSUZ_H00382, EUGRSUZ_G01225, EUGRSUZ_E00672, EUGRSUZ_A00877
tRNA-dihydrouridine synthase, conserved site, and Possible Fer4-like domain in RNase L inhibitor, RLI: EUGRSUZ_L01089, EUGRSUZ_I00376, A0A059B1F0, EUGRSUZ_H02404, EUGRSUZ_H04397, EUGRSUZ_E00258
Mixed, incl. Wound-induced protein, and Auxin responsive protein: EUGRSUZ_K02492, EUGRSUZ_K03539, EUGRSUZ_J01703, EUGRSUZ_J01737, EUGRSUZ_J02634, EUGRSUZ_J02931, EUGRSUZ_I01253, EUGRSUZ_I01276, EUGRSUZ_I01483, A0A059AT97, EUGRSUZ_I02631, EUGRSUZ_H01056, EUGRSUZ_H01640, EUGRSUZ_H01944, EUGRSUZ_H02010, EUGRSUZ_H01652, EUGRSUZ_H02430, EUGRSUZ_H02797, EUGRSUZ_G01815, EUGRSUZ_G01816, EUGRSUZ_F01072, EUGRSUZ_F01071, A0A059BPZ2, EUGRSUZ_F03361, A0A059C4P1, EUGRSUZ_E02264, EUGRSUZ_E02644, EUGRSUZ_E03392, EUGRSUZ_E03384, EUGRSUZ_E03415, EUGRSUZ_D02038, EUGRSUZ_D02043, EUGRSUZ_D02040, EUGRSUZ_D02586, EUGRSUZ_B03343, EUGRSUZ_A00673
Mixed, incl. Wound-induced protein, and Auxin responsive protein: EUGRSUZ_K02492, EUGRSUZ_J01737, EUGRSUZ_J02634, EUGRSUZ_J02931, EUGRSUZ_I01253, EUGRSUZ_I01276, A0A059AT97, EUGRSUZ_H01056, EUGRSUZ_H01640, EUGRSUZ_H01944, EUGRSUZ_H02010, EUGRSUZ_H01652, EUGRSUZ_H02430, EUGRSUZ_G01815, EUGRSUZ_G01816, EUGRSUZ_F01072, EUGRSUZ_F01071, A0A059BPZ2, EUGRSUZ_F03361, A0A059C4P1, EUGRSUZ_E02264, EUGRSUZ_E02644, EUGRSUZ_E03392, EUGRSUZ_E03415, EUGRSUZ_D02038, EUGRSUZ_D02043, EUGRSUZ_D02040, EUGRSUZ_D02586, EUGRSUZ_B03343
Mostly uncharacterized, incl. Wound-induced protein, and Hydrophobic seed protein domain: EUGRSUZ_J01737, EUGRSUZ_J02634, EUGRSUZ_J02931, EUGRSUZ_I01253, A0A059AT97, EUGRSUZ_H01640, EUGRSUZ_H01944, EUGRSUZ_H02430, EUGRSUZ_G01816, EUGRSUZ_F01072, EUGRSUZ_F01071, A0A059BPZ2, EUGRSUZ_F03361, A0A059C4P1, EUGRSUZ_E02264, EUGRSUZ_E02644, EUGRSUZ_E03392, EUGRSUZ_E03415, EUGRSUZ_D02043, EUGRSUZ_D02040, EUGRSUZ_D02586, EUGRSUZ_B03343
Mixed, incl. Wound-induced protein, and BURP domain: EUGRSUZ_J01737, EUGRSUZ_H01944, EUGRSUZ_G01816, EUGRSUZ_F01072, EUGRSUZ_F01071, A0A059BPZ2, EUGRSUZ_E02644, EUGRSUZ_E03415, EUGRSUZ_D02040, EUGRSUZ_D02586, EUGRSUZ_B03343
Mixed, incl. Wound-induced protein, and Bifunctional inhibitor/plant lipid transfer protein/seed storage helical domain superfamily: EUGRSUZ_J01737, EUGRSUZ_G01816, EUGRSUZ_F01071, A0A059BPZ2, EUGRSUZ_E02644, EUGRSUZ_D02040
Mixed, incl. BURP domain, and Wound-induced protein: EUGRSUZ_H01944, EUGRSUZ_F01072, EUGRSUZ_E03415, EUGRSUZ_D02586, EUGRSUZ_B03343
Mostly uncharacterized, incl. Hydrophobic seed protein domain, and Wound-induced protein: EUGRSUZ_J02634, EUGRSUZ_J02931, EUGRSUZ_I01253, A0A059AT97, EUGRSUZ_H01640, EUGRSUZ_H02430, EUGRSUZ_F03361, A0A059C4P1, EUGRSUZ_E02264, EUGRSUZ_E03392, EUGRSUZ_D02043
Mixed, incl. Hydrophobic seed protein domain, and Wound-induced protein: EUGRSUZ_I01253, EUGRSUZ_H01640, EUGRSUZ_F03361, EUGRSUZ_E02264, EUGRSUZ_D02043
Mixed, incl. Zinc finger, C3HC-like, and Rho termination factor, N-terminal: EUGRSUZ_L00690, EUGRSUZ_H02803, EUGRSUZ_G01947, EUGRSUZ_F03223, EUGRSUZ_F03190, EUGRSUZ_E00673, EUGRSUZ_C00419
Mostly uncharacterized, incl. Ion influx/efflux at host-pathogen interface, and Membrane-associated kinase regulator 2/5: EUGRSUZ_L01981, EUGRSUZ_L01487, A0A058ZUZ0, A0A058ZVC5, A0A058ZXF4, EUGRSUZ_K01554, EUGRSUZ_K02217, EUGRSUZ_K02310, EUGRSUZ_K02849, EUGRSUZ_K02854, EUGRSUZ_K02851, A0A059A7P6, EUGRSUZ_K03405, EUGRSUZ_J00136, EUGRSUZ_J00807, EUGRSUZ_J01681, EUGRSUZ_J01419, EUGRSUZ_J01598, EUGRSUZ_J01682, EUGRSUZ_J01654, EUGRSUZ_J01683, EUGRSUZ_J02060, EUGRSUZ_J01943, EUGRSUZ_J01673, EUGRSUZ_J01706, EUGRSUZ_J02575, EUGRSUZ_J02492, EUGRSUZ_I01685, EUGRSUZ_I01683, EUGRSUZ_H00463, EUGRSUZ_H01074, EUGRSUZ_H04066, EUGRSUZ_F00425, EUGRSUZ_F00599, A0A059BPZ6, A0A059BR04, EUGRSUZ_E00658, EUGRSUZ_E00662, A0A059C168, EUGRSUZ_E00671, EUGRSUZ_E00765, EUGRSUZ_E00661, EUGRSUZ_E00667, A0A059C9D8, EUGRSUZ_E04131, EUGRSUZ_D00706, A0A059CFG8, EUGRSUZ_D01802, EUGRSUZ_C01005, EUGRSUZ_C01112, EUGRSUZ_C02761, EUGRSUZ_C02873, EUGRSUZ_B00156, EUGRSUZ_B00366, EUGRSUZ_B00441, EUGRSUZ_B00928, EUGRSUZ_B01180, A0A059DAD4, EUGRSUZ_A01216, EUGRSUZ_A02954
Mostly uncharacterized, incl. Membrane-associated kinase regulator 2/5, and HS-GAG biosynthesis: EUGRSUZ_L01981, A0A058ZUZ0, A0A058ZVC5, A0A058ZXF4, EUGRSUZ_K02217, EUGRSUZ_K02849, EUGRSUZ_K02854, EUGRSUZ_K02851, A0A059A7P6, EUGRSUZ_K03405, EUGRSUZ_J00136, EUGRSUZ_J00807, EUGRSUZ_J01681, EUGRSUZ_J01682, EUGRSUZ_J01654, EUGRSUZ_J01943, EUGRSUZ_J01673, EUGRSUZ_J01706, EUGRSUZ_J02575, EUGRSUZ_J02492, EUGRSUZ_I01685, EUGRSUZ_I01683, EUGRSUZ_H00463, EUGRSUZ_H01074, EUGRSUZ_H04066, EUGRSUZ_F00599, A0A059BPZ6, A0A059BR04, EUGRSUZ_E00662, A0A059C168, EUGRSUZ_E00671, EUGRSUZ_E00765, EUGRSUZ_E00667, A0A059C9D8, EUGRSUZ_E04131, EUGRSUZ_D00706, A0A059CFG8, EUGRSUZ_D01802, EUGRSUZ_C01005, EUGRSUZ_C01112, EUGRSUZ_C02761, EUGRSUZ_B00156, EUGRSUZ_B00366, EUGRSUZ_B00441, EUGRSUZ_B00928, EUGRSUZ_B01180, A0A059DAD4, EUGRSUZ_A01216, EUGRSUZ_A02954
Mostly uncharacterized, incl. Membrane-associated kinase regulator 2/5, and Ion influx/efflux at host-pathogen interface: EUGRSUZ_L01981, A0A058ZUZ0, A0A058ZVC5, A0A058ZXF4, EUGRSUZ_K02217, EUGRSUZ_K02854, A0A059A7P6, EUGRSUZ_K03405, EUGRSUZ_J00136, EUGRSUZ_J00807, EUGRSUZ_J01681, EUGRSUZ_J01682, EUGRSUZ_J01654, EUGRSUZ_J01943, EUGRSUZ_J02575, EUGRSUZ_J02492, EUGRSUZ_I01685, EUGRSUZ_I01683, EUGRSUZ_H00463, EUGRSUZ_H01074, EUGRSUZ_H04066, EUGRSUZ_F00599, A0A059BPZ6, A0A059BR04, EUGRSUZ_E00662, A0A059C168, EUGRSUZ_E00671, EUGRSUZ_E00765, EUGRSUZ_E00667, A0A059C9D8, EUGRSUZ_E04131, EUGRSUZ_D00706, A0A059CFG8, EUGRSUZ_D01802, EUGRSUZ_C01005, EUGRSUZ_C01112, EUGRSUZ_C02761, EUGRSUZ_B00156, EUGRSUZ_B00366, EUGRSUZ_B00441, EUGRSUZ_B00928, A0A059DAD4, EUGRSUZ_A01216, EUGRSUZ_A02954
Mostly uncharacterized, incl. IRK-interacting protein-like, and CRIB domain-containing protein RIC2/4: A0A058ZVC5, EUGRSUZ_K02217, A0A059A7P6, EUGRSUZ_K03405, EUGRSUZ_J00136, EUGRSUZ_J00807, EUGRSUZ_J01943, EUGRSUZ_J02575, EUGRSUZ_J02492, EUGRSUZ_I01685, EUGRSUZ_I01683, EUGRSUZ_H00463, EUGRSUZ_H01074, EUGRSUZ_H04066, EUGRSUZ_F00599, A0A059C168, EUGRSUZ_E00671, EUGRSUZ_E00667, EUGRSUZ_E04131, EUGRSUZ_D00706, EUGRSUZ_D01802, EUGRSUZ_C01005, EUGRSUZ_C01112, EUGRSUZ_C02761, EUGRSUZ_B00441, EUGRSUZ_B00928, EUGRSUZ_A01216, EUGRSUZ_A02954
Mostly uncharacterized, incl. IRK-interacting protein-like, and CRIB domain-containing protein RIC2/4: EUGRSUZ_J00807, EUGRSUZ_J02575, EUGRSUZ_I01685, EUGRSUZ_H00463, EUGRSUZ_H01074, EUGRSUZ_H04066, EUGRSUZ_F00599, A0A059C168, EUGRSUZ_E00671, EUGRSUZ_E00667, EUGRSUZ_C01112, EUGRSUZ_C02761, EUGRSUZ_B00441, EUGRSUZ_A02954
Mixed, incl. IRK-interacting protein-like, and CRIB domain-containing protein RIC2/4: EUGRSUZ_J00807, EUGRSUZ_J02575, EUGRSUZ_H00463, EUGRSUZ_E00671, EUGRSUZ_C01112, EUGRSUZ_B00441
Mixed, incl. Late embryogenesis abundant protein At5g17165-like, and Protein BPS1, chloroplastic: EUGRSUZ_I01685, EUGRSUZ_H01074, EUGRSUZ_H04066, EUGRSUZ_C02761, EUGRSUZ_A02954
Mixed, incl. Protein of unknown function (DUF740), and Peptidyl-threonine modification: A0A058ZVC5, EUGRSUZ_K02217, A0A059A7P6, EUGRSUZ_K03405, EUGRSUZ_J00136, EUGRSUZ_J01943, EUGRSUZ_I01683, EUGRSUZ_E04131, EUGRSUZ_D00706, EUGRSUZ_C01005
Mixed, incl. Protein of unknown function (DUF740), and Receptor-like kinase WAK-like: A0A058ZVC5, EUGRSUZ_K03405, EUGRSUZ_J00136, EUGRSUZ_J01943, EUGRSUZ_E04131
Mostly uncharacterized, incl. Flower morphogenesis, and Membrane-associated kinase regulator 2/5: EUGRSUZ_L01981, A0A058ZUZ0, A0A058ZXF4, EUGRSUZ_K02854, EUGRSUZ_J01681, EUGRSUZ_J01682, EUGRSUZ_J01654, A0A059BPZ6, A0A059BR04, EUGRSUZ_E00662, EUGRSUZ_E00765, A0A059C9D8, A0A059CFG8, EUGRSUZ_B00156, EUGRSUZ_B00366, A0A059DAD4
Mixed, incl. Flower morphogenesis, and Wall-associated kinase: EUGRSUZ_J01682, A0A059BPZ6, EUGRSUZ_E00765, EUGRSUZ_B00156, EUGRSUZ_B00366, A0A059DAD4
Mixed, incl. Wall-associated receptor kinase, and beta-1,4-mannosyltransferase activity: EUGRSUZ_L01981, A0A058ZUZ0, EUGRSUZ_J01681, EUGRSUZ_J01654, A0A059BR04, A0A059C9D8, A0A059CFG8
Mixed, incl. Myosin-binding protein, and Membrane-associated kinase regulator 2/5: EUGRSUZ_L01487, EUGRSUZ_K01554, EUGRSUZ_K02310, EUGRSUZ_J01598, EUGRSUZ_E00658, EUGRSUZ_C02873
Mitochondrial transcription initiation: EUGRSUZ_J02386, EUGRSUZ_I02081, EUGRSUZ_H03223, EUGRSUZ_D02236, EUGRSUZ_C02511, EUGRSUZ_B03109
Mixed, incl. Xylanase inhibitor I-like, and Plant protein of unknown function: EUGRSUZ_L02244, A0A058ZTW9, EUGRSUZ_K02234, EUGRSUZ_K03381, EUGRSUZ_K03612, EUGRSUZ_K03382, EUGRSUZ_J01672, EUGRSUZ_J01705, EUGRSUZ_J01684, EUGRSUZ_J02405, EUGRSUZ_I00936, EUGRSUZ_I00716, EUGRSUZ_H00377, EUGRSUZ_H00379, EUGRSUZ_H01513, EUGRSUZ_H04731, EUGRSUZ_F03313, EUGRSUZ_E00448, EUGRSUZ_E01924, EUGRSUZ_E02261, EUGRSUZ_E03273, A0A059C9K6, EUGRSUZ_E03380, EUGRSUZ_D00775, EUGRSUZ_D01374, EUGRSUZ_C03143, EUGRSUZ_B00779, EUGRSUZ_B03729
Mostly uncharacterized, incl. Xylanase inhibitor I-like, and Regulation of proton transport: EUGRSUZ_L02244, EUGRSUZ_K02234, EUGRSUZ_K03381, EUGRSUZ_K03612, EUGRSUZ_K03382, EUGRSUZ_J01672, EUGRSUZ_J01684, EUGRSUZ_I00936, EUGRSUZ_I00716, EUGRSUZ_H00377, EUGRSUZ_H00379, EUGRSUZ_H04731, EUGRSUZ_F03313, EUGRSUZ_E00448, EUGRSUZ_E01924, EUGRSUZ_E03273, A0A059C9K6, EUGRSUZ_E03380, EUGRSUZ_D00775, EUGRSUZ_B00779, EUGRSUZ_B03729
Mostly uncharacterized, incl. Xylanase inhibitor I-like, and Non-specific lipid-transfer protein type 2: EUGRSUZ_K02234, EUGRSUZ_K03381, EUGRSUZ_K03612, EUGRSUZ_K03382, EUGRSUZ_I00936, EUGRSUZ_I00716, EUGRSUZ_H00377, EUGRSUZ_H04731, EUGRSUZ_E00448, EUGRSUZ_E01924, EUGRSUZ_E03273, A0A059C9K6, EUGRSUZ_E03380, EUGRSUZ_D00775, EUGRSUZ_B00779, EUGRSUZ_B03729
Mixed, incl. Hydrophobic seed protein domain, and Mitochondrial termination factor repeats: EUGRSUZ_I00936, EUGRSUZ_H00377, EUGRSUZ_E00448, EUGRSUZ_E01924, EUGRSUZ_D00775
Mixed, incl. Xylanase inhibitor I-like, and Non-specific lipid-transfer protein type 2: EUGRSUZ_K02234, EUGRSUZ_K03381, EUGRSUZ_K03612, EUGRSUZ_I00716, EUGRSUZ_E03273
Mixed, incl. Xylanase inhibitor I-like, and PAN-like domain: EUGRSUZ_J02405, EUGRSUZ_H01513, EUGRSUZ_E02261, EUGRSUZ_D01374, EUGRSUZ_C03143
Mixed, incl. Pla a 1-like, and PADRE domain: EUGRSUZ_L02459, A0A058ZW07, EUGRSUZ_I00856, EUGRSUZ_H02325, EUGRSUZ_H03585, EUGRSUZ_G00488, EUGRSUZ_G01546, EUGRSUZ_G01889, EUGRSUZ_F02049, EUGRSUZ_E00768, EUGRSUZ_E00767, EUGRSUZ_E04259, EUGRSUZ_D01179, EUGRSUZ_D01181, EUGRSUZ_D01180, EUGRSUZ_C03246, EUGRSUZ_B00761, EUGRSUZ_B00770, EUGRSUZ_A00660, EUGRSUZ_A02475
Mixed, incl. Pla a 1-like, and Fasciclin-like arabinogalactan protein: EUGRSUZ_H02325, EUGRSUZ_H03585, EUGRSUZ_F02049, EUGRSUZ_E04259, EUGRSUZ_D01181, EUGRSUZ_D01180, EUGRSUZ_C03246, EUGRSUZ_B00761, EUGRSUZ_B00770, EUGRSUZ_A00660, EUGRSUZ_A02475
Mixed, incl. Fasciclin-like arabinogalactan protein, and Pla a 1-like: EUGRSUZ_H03585, EUGRSUZ_F02049, EUGRSUZ_D01180, EUGRSUZ_B00770, EUGRSUZ_A02475
Mixed, incl. Pla a 1-like, and PADRE domain: EUGRSUZ_L02459, A0A058ZW07, EUGRSUZ_I00856, EUGRSUZ_G01546, EUGRSUZ_G01889, EUGRSUZ_E00767
